L-proline biosynthesis in Shewanella denitrificans OS217

Class: Amino-acid biosynthesis. Proteins placed by automatic annotation (unreviewed entries).

Sub-pathway: L-glutamate 5-semialdehyde from L-glutamate
Step 1 of 2: glutamate 5-kinase (EC 2.7.2.11). Genes: proB (Sden_1180, Q12Q10), proB (Sden_0150, Q12SX9)
  L-glutamate + ATP = L-glutamyl 5-phosphate + ADP [RHEA:14877]

Sub-pathway: L-proline from L-glutamate 5-semialdehyde
Step 1 of 1: pyrroline-5-carboxylate reductase (EC 1.5.1.2). Genes: proC (Sden_2683, Q12KR4)
  L-proline + NADP(+) = (S)-1-pyrroline-5-carboxylate + NADPH + 2 H(+) [RHEA:14109]
  L-proline + NAD(+) = (S)-1-pyrroline-5-carboxylate + NADH + 2 H(+) [RHEA:14105]
